GMP biosynthesis in Agromyces agglutinans

Class: Purine metabolism. Proteins placed by automatic annotation (unreviewed entries).

Sub-pathway: GMP from XMP (L-Gln route)
Step 1 of 1: GMP synthase (glutamine-hydrolyzing) (EC 6.3.5.2). Genes: guaA (GE115_15470, A0A6I2FAG8)
  XMP + L-glutamine + ATP + H2O = GMP + L-glutamate + AMP + diphosphate + 2 H(+) [RHEA:11680]
